One subsystem of EMBL GEMs Flavobacterium suncheonense GH29 5 DSM 17707, a genome-scale metabolic model of Flavobacterium suncheonense GH29 5 DSM 17707: 3 reactions and 3 genes.
The model file names no subsystems; reactions are grouped by the subsystem or pathway that their identifiers have in BiGG, VMH, KEGG or MetaCyc, so a group may be only a fragment of its pathway.

1. ACP1 FMN, EC 3.1.3.2
   FMN + H2O -> Phosphate + Riboflavin  (cytosol)
   Genes: WP_026979967.1

2. GTP cyclohydrolase II
   GTP + 3 H2O -> Formate + 2 H+ + Diphosphate + 2 5 Diamino 6 hydroxy 4 5 phosphoribosylamino pyrimidine  (cytosol)
   Genes: WP_026979964.1

3. Diaminohydroxyphosphoribosylaminopyrimidine deaminase
   H+ + H2O + 2 5 Diamino 6 hydroxy 4 5 phosphoribosylamino pyrimidine -> 5-Amino-6-(5'-phosphoribosylamino)uracil + Ammonium  (cytosol)
   Genes: WP_026979419.1

Genes: WP_026979967.1, WP_026979419.1, WP_026979964.1

Subsystem: Riboflavin metabolism